Organism: Filobasidium floriforme. Proteins placed by automatic annotation (unreviewed entries).

Sub-pathway: phosphatidylglycerol from CDP-diacylglycerol
Step 1 of 2: CDP-diacylglycerol--glycerol-3-phosphate 1-phosphatidyltransferase (EC 2.7.8.5). Genes: FFLO_02612 (A0A8K0JNN7)
  a CDP-1,2-diacyl-sn-glycerol + sn-glycerol 3-phosphate = a 1,2-diacyl-sn-glycero-3-phospho-(1'-sn-glycero-3'-phosphate) + CMP + H(+) [RHEA:12593]

Pathway: phosphatidylglycerol biosynthesis (phospholipid metabolism) in Filobasidium floriforme.
